Pathway: Citrate cycle (TCA cycle) - Siminovitchia fortis
KEGG pathway sfor00020
Organism: Siminovitchia fortis (Prokaryotes > Bacteria > Bacilli > Siminovitchia)
Derived from the reference map by orthology, which does not show that the pathway is active here.
Class: Metabolism > Carbohydrate metabolism

[Citrate cycle (TCA cycle, Krebs cycle) (module M00009, complete in this genome)]
(1) Acetyl-CoA + Oxaloacetate <=> Citrate. Citrate + CoA <=> Acetyl-CoA + H2O + Oxaloacetate (R00351, EC 2.3.3.5). Catalysed by 2-methylcitrate synthase: citZ (QNH23_02830).
(2) Citrate <=> Isocitrate. Citrate <=> cis-Aconitate + H2O (R01325, EC 4.2.1.3). Catalysed by aconitate hydratase A / 2-methylisocitrate dehydratase: QNH23_04295, acnA (QNH23_07240). Then: Isocitrate <=> cis-Aconitate + H2O (R01900, EC 4.2.1.3). Catalysed by aconitate hydratase A / 2-methylisocitrate dehydratase: QNH23_04295, acnA. Alternatively: Citrate <=> Isocitrate (R01324, EC 4.2.1.3). Catalysed by aconitate hydratase A / 2-methylisocitrate dehydratase: QNH23_04295, acnA.
(3) Isocitrate => 2-Oxoglutarate. Isocitrate + NADP+ <=> Oxalosuccinate + NADPH + H+ (R01899, EC 1.1.1.42). Catalysed by isocitrate dehydrogenase: icd (QNH23_02835). Then: Oxalosuccinate <=> 2-Oxoglutarate + CO2 (R00268, EC 1.1.1.42). Catalysed by isocitrate dehydrogenase: icd. Alternatively: Isocitrate + NADP+ <=> 2-Oxoglutarate + CO2 + NADPH + H+ (R00267, EC 1.1.1.42). Catalysed by isocitrate dehydrogenase: icd.
(4) 2-Oxoglutarate + Enzyme N6-(lipoyl)lysine => [Dihydrolipoyllysine-residue succinyltransferase] S-succinyldihydrolipoyllysine. 2-Oxoglutarate + Thiamin diphosphate <=> 3-Carboxy-1-hydroxypropyl-ThPP + CO2 (R00621, EC 1.2.4.2). Catalysed by 2-oxoglutarate dehydrogenase E1 component: QNH23_07375. Then: 3-Carboxy-1-hydroxypropyl-ThPP + Enzyme N6-(lipoyl)lysine <=> [Dihydrolipoyllysine-residue succinyltransferase] S-succinyldihydrolipoyllysine + Thiamin diphosphate (R03316, EC 1.2.4.2). Catalysed by 2-oxoglutarate dehydrogenase E1 component: QNH23_07375. Alternatively: 2-Oxoglutarate + Enzyme N6-(lipoyl)lysine <=> [Dihydrolipoyllysine-residue succinyltransferase] S-succinyldihydrolipoyllysine + CO2 (R01700, EC 1.2.4.2). Catalysed by 2-oxoglutarate dehydrogenase E1 component: QNH23_07375.
(5) [Dihydrolipoyllysine-residue succinyltransferase] S-succinyldihydrolipoyllysine <=> Succinyl-CoA + Enzyme N6-(dihydrolipoyl)lysine. Succinyl-CoA + Enzyme N6-(dihydrolipoyl)lysine <=> CoA + [Dihydrolipoyllysine-residue succinyltransferase] S-succinyldihydrolipoyllysine (R02570, EC 2.3.1.61). Catalysed by 2-oxoglutarate dehydrogenase E2 component (dihydrolipoamide succinyltransferase): odhB (QNH23_07370).
(6) Enzyme N6-(dihydrolipoyl)lysine <=> Enzyme N6-(lipoyl)lysine. Enzyme N6-(dihydrolipoyl)lysine + NAD+ <=> Enzyme N6-(lipoyl)lysine + NADH + H+ (R07618, EC 1.8.1.4). Catalysed by dihydrolipoyl dehydrogenase: lpdA (QNH23_02050), lpdA (QNH23_05270), lpdA (QNH23_08785).
(7) Succinyl-CoA <=> Succinate. ATP + Succinate + CoA <=> ADP + Orthophosphate + Succinyl-CoA (R00405, EC 6.2.1.5). Catalysed by succinyl-CoA synthetase alpha subunit: sucD (QNH23_08095); succinyl-CoA synthetase beta subunit: sucC (QNH23_08100).
(8) Succinate <=> Fumarate. Quinone + Succinate <=> Hydroquinone + Fumarate (R02164, EC 1.3.5.1). Catalysed by succinate dehydrogenase flavoprotein subunit: sdhA (QNH23_03095); succinate dehydrogenase iron-sulfur subunit: sdhB (QNH23_03100); succinate dehydrogenase cytochrome b subunit: QNH23_03090.
(9) Fumarate <=> (S)-Malate. (S)-Malate <=> Fumarate + H2O (R01082, EC 4.2.1.2). Catalysed by fumarate hydratase, class II: fumC (QNH23_09900).
(10) (S)-Malate => Oxaloacetate. (S)-Malate + NAD+ <=> Oxaloacetate + NADH + H+ (R00342, EC 1.1.1.37). Catalysed by malate dehydrogenase: mdh (QNH23_02840). Alternatively: (S)-Malate + Quinone <=> Oxaloacetate + Hydroquinone (R00361, EC 1.1.5.4). Catalysed by malate dehydrogenase (quinone): QNH23_16410.

[Pyruvate oxidation, pyruvate => acetyl-CoA (module M00307, complete in this genome)]
(1) Pyruvate + Thiamin diphosphate => 2-(alpha-Hydroxyethyl)thiamine diphosphate. Pyruvate + Thiamin diphosphate <=> 2-(alpha-Hydroxyethyl)thiamine diphosphate + CO2 (R00014, EC 1.2.4.1). Catalysed by pyruvate dehydrogenase E1 component subunit alpha: pdhA (QNH23_08800); pyruvate dehydrogenase E1 component subunit beta: QNH23_08795.
(2) 2-(alpha-Hydroxyethyl)thiamine diphosphate + Enzyme N6-(lipoyl)lysine <=> [Dihydrolipoyllysine-residue acetyltransferase] S-acetyldihydrolipoyllysine + Thiamin diphosphate (R03270, EC 1.2.4.1). Catalysed by pyruvate dehydrogenase E1 component subunit alpha: pdhA; pyruvate dehydrogenase E1 component subunit beta: QNH23_08795.
(3) [Dihydrolipoyllysine-residue acetyltransferase] S-acetyldihydrolipoyllysine <=> Acetyl-CoA + Enzyme N6-(dihydrolipoyl)lysine. Acetyl-CoA + Enzyme N6-(dihydrolipoyl)lysine <=> CoA + [Dihydrolipoyllysine-residue acetyltransferase] S-acetyldihydrolipoyllysine (R02569, EC 2.3.1.12). Catalysed by pyruvate dehydrogenase E2 component (dihydrolipoyllysine-residue acetyltransferase): QNH23_08790, QNH23_10160, QNH23_12690, QNH23_13805.
- Alternative to steps 1-3: Pyruvate => Acetyl-CoA. Pyruvate + CoA + NAD+ <=> Acetyl-CoA + CO2 + NADH + H+ (R00209, EC 1.2.1.104). Catalysed by pyruvate dehydrogenase E1 component subunit alpha: pdhA; pyruvate dehydrogenase E1 component subunit beta: QNH23_08795; dihydrolipoyl dehydrogenase: lpdA; pyruvate dehydrogenase E2 component (dihydrolipoyllysine-residue acetyltransferase): QNH23_08790, QNH23_10160, QNH23_12690, QNH23_13805.
(4) Enzyme N6-(dihydrolipoyl)lysine <=> Enzyme N6-(lipoyl)lysine. Reaction R07618 (lpdA), as in step 6 of module M00009.

[Further reactions]
- Oxaloacetate => Phosphoenolpyruvate. ATP + Oxaloacetate <=> ADP + Phosphoenolpyruvate + CO2 (R00341, EC 4.1.1.49). Catalysed by phosphoenolpyruvate carboxykinase (ATP): pckA (QNH23_02095).
- Pyruvate => Oxaloacetate. ATP + Pyruvate + HCO3- <=> ADP + Orthophosphate + Oxaloacetate (R00344, EC 6.4.1.1). Catalysed by pyruvate carboxylase: pyc (QNH23_08695).

[Modules complete in this genome]
- Citrate cycle, first carbon oxidation, oxaloacetate => 2-oxoglutarate (M00010)
- Citrate cycle, second carbon oxidation, 2-oxoglutarate => oxaloacetate (M00011)
- Gluconeogenesis, oxaloacetate => fructose-6P (M00003)
- Citrate cycle (TCA cycle, Krebs cycle) (M00009)
- Pyruvate oxidation, pyruvate => acetyl-CoA (M00307)
